Fatty acid biosynthesis - Erythrobacter aureus
KEGG pathway err00061
Organism: Erythrobacter aureus (Prokaryotes > Bacteria > Alphaproteobacteria > Erythrobacter)
Genes are placed on KEGG's reference pathway by orthology. The organism may not use every step.
Only part of this genome's gene assignments is listed here.
Class: Metabolism > Lipid metabolism

## Fatty acid biosynthesis, elongation (module M00083, complete in this genome)
1. Acetyl-[acyl-carrier protein] + Malonyl-[acyl-carrier protein] => Acetoacetyl-[acp]. Acetyl-[acyl-carrier protein] + Malonyl-[acyl-carrier protein] <=> Acetoacetyl-[acp] + CO2 + Acyl-carrier protein (R04355, EC 2.3.1.179). Catalysed by 3-oxoacyl-[acyl-carrier-protein] synthase II: fabF (DVR09_07910).
2. Acetoacetyl-[acp] <=> (3R)-3-Hydroxybutanoyl-[acyl-carrier protein]. (3R)-3-Hydroxybutanoyl-[acyl-carrier protein] + NADP+ <=> Acetoacetyl-[acp] + NADPH + H+ (R04533, EC 1.1.1.100). Catalysed by 3-oxoacyl-[acyl-carrier protein] reductase: DVR09_05460, DVR09_10750, fabG (DVR09_10915).
3. (3R)-3-Hydroxybutanoyl-[acyl-carrier protein] <=> But-2-enoyl-[acyl-carrier protein]. (3R)-3-Hydroxybutanoyl-[acyl-carrier protein] <=> But-2-enoyl-[acyl-carrier protein] + H2O (R04428, EC 4.2.1.59). Catalysed by 3-hydroxyacyl-[acyl-carrier-protein] dehydratase: fabZ (DVR09_07755).
4. But-2-enoyl-[acyl-carrier protein] <=> Butyryl-[acp]. Butyryl-[acp] + NAD+ <=> But-2-enoyl-[acyl-carrier protein] + NADH + H+ (R04429, EC 1.3.1.9). Catalysed by enoyl-[acyl-carrier protein] reductase I: DVR09_02970; enoyl-[acyl-carrier protein] reductase II: DVR09_00755. Alternatively: Butyryl-[acp] + NADP+ <=> But-2-enoyl-[acyl-carrier protein] + NADPH + H+ (R04430, EC 1.3.1.10). Catalysed by enoyl-[acyl-carrier protein] reductase I: DVR09_02970.
5. Butyryl-[acp] + Malonyl-[acyl-carrier protein] => 3-Oxohexanoyl-[acp]. Butyryl-[acp] + Malonyl-[acyl-carrier protein] <=> 3-Oxohexanoyl-[acp] + CO2 + Acyl-carrier protein (R04952, EC 2.3.1.179). Catalysed by 3-oxoacyl-[acyl-carrier-protein] synthase II: fabF.
6. 3-Oxohexanoyl-[acp] <=> (3R)-3-Hydroxyhexanoyl-[acyl-carrier protein]. (3R)-3-Hydroxyhexanoyl-[acyl-carrier protein] + NADP+ <=> 3-Oxohexanoyl-[acp] + NADPH + H+ (R04953, EC 1.1.1.100). Catalysed by 3-oxoacyl-[acyl-carrier protein] reductase: DVR09_05460, DVR09_10750, fabG.
7. (3R)-3-Hydroxyhexanoyl-[acyl-carrier protein] <=> trans-Hex-2-enoyl-[acp]. (3R)-3-Hydroxyhexanoyl-[acyl-carrier protein] <=> trans-Hex-2-enoyl-[acp] + H2O (R04954, EC 4.2.1.59). Catalysed by 3-hydroxyacyl-[acyl-carrier-protein] dehydratase: fabZ.
8. trans-Hex-2-enoyl-[acp] <=> Hexanoyl-[acp]. Hexanoyl-[acp] + NAD+ <=> trans-Hex-2-enoyl-[acp] + NADH + H+ (R04955, EC 1.3.1.9). Catalysed by enoyl-[acyl-carrier protein] reductase I: DVR09_02970; enoyl-[acyl-carrier protein] reductase II: DVR09_00755. Alternatively: Hexanoyl-[acp] + NADP+ <=> trans-Hex-2-enoyl-[acp] + NADPH + H+ (R04956, EC 1.3.1.10). Catalysed by enoyl-[acyl-carrier protein] reductase I: DVR09_02970.
9. Hexanoyl-[acp] + Malonyl-[acyl-carrier protein] => 3-Oxooctanoyl-[acp]. Hexanoyl-[acp] + Malonyl-[acyl-carrier protein] <=> 3-Oxooctanoyl-[acp] + CO2 + Acyl-carrier protein (R04957, EC 2.3.1.179). Catalysed by 3-oxoacyl-[acyl-carrier-protein] synthase II: fabF.
10. 3-Oxooctanoyl-[acp] <=> (3R)-3-Hydroxyoctanoyl-[acyl-carrier protein]. (3R)-3-Hydroxyoctanoyl-[acyl-carrier protein] + NADP+ <=> 3-Oxooctanoyl-[acp] + NADPH + H+ (R04536, EC 1.1.1.100). Catalysed by 3-oxoacyl-[acyl-carrier protein] reductase: DVR09_05460, DVR09_10750, fabG.
11. (3R)-3-Hydroxyoctanoyl-[acyl-carrier protein] <=> trans-Oct-2-enoyl-[acp]. (3R)-3-Hydroxyoctanoyl-[acyl-carrier protein] <=> trans-Oct-2-enoyl-[acp] + H2O (R04537, EC 4.2.1.59). Catalysed by 3-hydroxyacyl-[acyl-carrier-protein] dehydratase: fabZ.
12. trans-Oct-2-enoyl-[acp] <=> Octanoyl-[acp]. Octanoyl-[acp] + NAD+ <=> trans-Oct-2-enoyl-[acp] + NADH + H+ (R04958, EC 1.3.1.9). Catalysed by enoyl-[acyl-carrier protein] reductase I: DVR09_02970; enoyl-[acyl-carrier protein] reductase II: DVR09_00755. Alternatively: Octanoyl-[acp] + NADP+ <=> trans-Oct-2-enoyl-[acp] + NADPH + H+ (R04959, EC 1.3.1.10). Catalysed by enoyl-[acyl-carrier protein] reductase I: DVR09_02970.
13. Octanoyl-[acp] + Malonyl-[acyl-carrier protein] => 3-Oxodecanoyl-[acp]. Octanoyl-[acp] + Malonyl-[acyl-carrier protein] <=> 3-Oxodecanoyl-[acp] + CO2 + Acyl-carrier protein (R04960, EC 2.3.1.179). Catalysed by 3-oxoacyl-[acyl-carrier-protein] synthase II: fabF.
14. 3-Oxodecanoyl-[acp] <=> (3R)-3-Hydroxydecanoyl-[acyl-carrier protein]. (3R)-3-Hydroxydecanoyl-[acyl-carrier protein] + NADP+ <=> 3-Oxodecanoyl-[acp] + NADPH (R04534, EC 1.1.1.100). Catalysed by 3-oxoacyl-[acyl-carrier protein] reductase: DVR09_05460, DVR09_10750, fabG.
15. (3R)-3-Hydroxydecanoyl-[acyl-carrier protein] <=> trans-Dec-2-enoyl-[acp]. (3R)-3-Hydroxydecanoyl-[acyl-carrier protein] <=> trans-Dec-2-enoyl-[acp] + H2O (R04535, EC 4.2.1.59). Catalysed by 3-hydroxyacyl-[acyl-carrier-protein] dehydratase: fabZ.
16. trans-Dec-2-enoyl-[acp] <=> Decanoyl-[acp]. Decanoyl-[acp] + NAD+ <=> trans-Dec-2-enoyl-[acp] + NADH + H+ (R04961, EC 1.3.1.9). Catalysed by enoyl-[acyl-carrier protein] reductase I: DVR09_02970; enoyl-[acyl-carrier protein] reductase II: DVR09_00755. Alternatively: Decanoyl-[acp] + NADP+ <=> trans-Dec-2-enoyl-[acp] + NADPH + H+ (R04962, EC 1.3.1.10). Catalysed by enoyl-[acyl-carrier protein] reductase I: DVR09_02970.
17. Decanoyl-[acp] + Malonyl-[acyl-carrier protein] => 3-Oxododecanoyl-[acp]. Decanoyl-[acp] + Malonyl-[acyl-carrier protein] <=> 3-Oxododecanoyl-[acp] + CO2 + Acyl-carrier protein (R04963, EC 2.3.1.179). Catalysed by 3-oxoacyl-[acyl-carrier-protein] synthase II: fabF.
18. 3-Oxododecanoyl-[acp] <=> (3R)-3-Hydroxydodecanoyl-[acyl-carrier protein]. (3R)-3-Hydroxydodecanoyl-[acyl-carrier protein] + NADP+ <=> 3-Oxododecanoyl-[acp] + NADPH + H+ (R04964, EC 1.1.1.100). Catalysed by 3-oxoacyl-[acyl-carrier protein] reductase: DVR09_05460, DVR09_10750, fabG.
19. (3R)-3-Hydroxydodecanoyl-[acyl-carrier protein] <=> trans-Dodec-2-enoyl-[acp]. (3R)-3-Hydroxydodecanoyl-[acyl-carrier protein] <=> trans-Dodec-2-enoyl-[acp] + H2O (R04965, EC 4.2.1.59). Catalysed by 3-hydroxyacyl-[acyl-carrier-protein] dehydratase: fabZ.
20. trans-Dodec-2-enoyl-[acp] <=> Dodecanoyl-[acyl-carrier protein]. Dodecanoyl-[acyl-carrier protein] + NAD+ <=> trans-Dodec-2-enoyl-[acp] + NADH + H+ (R04724, EC 1.3.1.9). Catalysed by enoyl-[acyl-carrier protein] reductase I: DVR09_02970; enoyl-[acyl-carrier protein] reductase II: DVR09_00755. Alternatively: Dodecanoyl-[acyl-carrier protein] + NADP+ <=> trans-Dodec-2-enoyl-[acp] + NADPH + H+ (R04725, EC 1.3.1.10). Catalysed by enoyl-[acyl-carrier protein] reductase I: DVR09_02970.
21. Dodecanoyl-[acyl-carrier protein] + Malonyl-[acyl-carrier protein] => 3-Oxotetradecanoyl-[acp]. Dodecanoyl-[acyl-carrier protein] + Malonyl-[acyl-carrier protein] <=> 3-Oxotetradecanoyl-[acp] + CO2 + Acyl-carrier protein (R04726, EC 2.3.1.179). Catalysed by 3-oxoacyl-[acyl-carrier-protein] synthase II: fabF.
22. 3-Oxotetradecanoyl-[acp] <=> (3R)-3-Hydroxytetradecanoyl-[acyl-carrier protein]. (3R)-3-Hydroxytetradecanoyl-[acyl-carrier protein] + NADP+ <=> 3-Oxotetradecanoyl-[acp] + NADPH + H+ (R04566, EC 1.1.1.100). Catalysed by 3-oxoacyl-[acyl-carrier protein] reductase: DVR09_05460, DVR09_10750, fabG.
23. (3R)-3-Hydroxytetradecanoyl-[acyl-carrier protein] <=> trans-Tetradec-2-enoyl-[acp]. (3R)-3-Hydroxytetradecanoyl-[acyl-carrier protein] <=> trans-Tetradec-2-enoyl-[acp] + H2O (R04568, EC 4.2.1.59). Catalysed by 3-hydroxyacyl-[acyl-carrier-protein] dehydratase: fabZ.
24. trans-Tetradec-2-enoyl-[acp] <=> Tetradecanoyl-[acp]. Tetradecanoyl-[acp] + NAD+ <=> trans-Tetradec-2-enoyl-[acp] + NADH + H+ (R04966, EC 1.3.1.9). Catalysed by enoyl-[acyl-carrier protein] reductase I: DVR09_02970; enoyl-[acyl-carrier protein] reductase II: DVR09_00755. Alternatively: Tetradecanoyl-[acp] + NADP+ <=> trans-Tetradec-2-enoyl-[acp] + NADPH + H+ (R04967, EC 1.3.1.10). Catalysed by enoyl-[acyl-carrier protein] reductase I: DVR09_02970.
25. Tetradecanoyl-[acp] + Malonyl-[acyl-carrier protein] => 3-Oxohexadecanoyl-[acp]. Tetradecanoyl-[acp] + Malonyl-[acyl-carrier protein] <=> 3-Oxohexadecanoyl-[acp] + CO2 + Acyl-carrier protein (R04968, EC 2.3.1.179). Catalysed by 3-oxoacyl-[acyl-carrier-protein] synthase II: fabF.
26. 3-Oxohexadecanoyl-[acp] <=> (3R)-3-Hydroxypalmitoyl-[acyl-carrier protein]. (3R)-3-Hydroxypalmitoyl-[acyl-carrier protein] + NADP+ <=> 3-Oxohexadecanoyl-[acp] + NADPH + H+ (R04543, EC 1.1.1.100). Catalysed by 3-oxoacyl-[acyl-carrier protein] reductase: DVR09_05460, DVR09_10750, fabG.
27. (3R)-3-Hydroxypalmitoyl-[acyl-carrier protein] <=> trans-Hexadec-2-enoyl-[acp]. (3R)-3-Hydroxypalmitoyl-[acyl-carrier protein] <=> trans-Hexadec-2-enoyl-[acp] + H2O (R04544, EC 4.2.1.59). Catalysed by 3-hydroxyacyl-[acyl-carrier-protein] dehydratase: fabZ.
28. trans-Hexadec-2-enoyl-[acp] <=> Hexadecanoyl-[acp]. Hexadecanoyl-[acp] + NAD+ <=> trans-Hexadec-2-enoyl-[acp] + NADH + H+ (R04969, EC 1.3.1.9). Catalysed by enoyl-[acyl-carrier protein] reductase I: DVR09_02970; enoyl-[acyl-carrier protein] reductase II: DVR09_00755. Alternatively: Hexadecanoyl-[acp] + NADP+ <=> trans-Hexadec-2-enoyl-[acp] + NADPH + H+ (R04970, EC 1.3.1.10). Catalysed by enoyl-[acyl-carrier protein] reductase I: DVR09_02970.

## Fatty acid biosynthesis, initiation (module M00082, complete in this genome)
1. Acetyl-CoA <=> Malonyl-CoA. ATP + Acetyl-CoA + HCO3- <=> ADP + Orthophosphate + Malonyl-CoA (R00742, EC 6.4.1.2). Catalysed by acetyl-CoA carboxylase, biotin carboxylase subunit: accC (DVR09_07470); acetyl-CoA carboxylase carboxyl transferase subunit alpha: DVR09_08310; acetyl-CoA carboxylase carboxyl transferase subunit beta: DVR09_11185; acetyl-CoA carboxylase biotin carboxyl carrier protein: accB (DVR09_07475).
2. Malonyl-CoA => Malonyl-[acyl-carrier protein]. Malonyl-CoA + Acyl-carrier protein <=> CoA + Malonyl-[acyl-carrier protein] (R01626, EC 2.3.1.39). Catalysed by [acyl-carrier-protein] S-malonyltransferase: fabD (DVR09_10920).
3. From the substrate of step 1: Acetyl-CoA => Acetyl-[acyl-carrier protein]. Reaction R01624.
4. Acetyl-[acyl-carrier protein] + Malonyl-[acyl-carrier protein] => Acetoacetyl-[acp]. Reaction R04355 (fabF), as in step 1 of module M00083.
Alternative to steps 3-4: Acetyl-CoA + Malonyl-[acyl-carrier protein] => Acetoacetyl-[acp]. Acetyl-CoA + Malonyl-[acyl-carrier protein] <=> Acetoacetyl-[acp] + CoA + CO2 (R10707, EC 2.3.1.180). Catalysed by 3-oxoacyl-[acyl-carrier-protein] synthase III: DVR09_12420.

## Further reactions
Hexadecanoic acid => Palmitoyl-CoA. ATP + Hexadecanoic acid + CoA <=> AMP + Palmitoyl-CoA + Diphosphate (R01280, EC 6.2.1.3). Catalysed by long-chain-fatty-acid---CoA ligase: DVR09_02525, DVR09_02900.
Acyl-[acyl-carrier protein] + Malonyl-[acyl-carrier protein] => 3-Oxoacyl-[acyl-carrier protein]. Acyl-[acyl-carrier protein] + Malonyl-[acyl-carrier protein] <=> 3-Oxoacyl-[acyl-carrier protein] + CO2 + Acyl-carrier protein (R02768, EC 2.3.1.179). Catalysed by 3-oxoacyl-[acyl-carrier-protein] synthase II: fabF.
3-Oxoacyl-[acyl-carrier protein] <=> (3R)-3-Hydroxyacyl-[acyl-carrier protein]. (3R)-3-Hydroxyacyl-[acyl-carrier protein] + NADP+ <=> 3-Oxoacyl-[acyl-carrier protein] + NADPH + H+ (R02767, EC 1.1.1.100). Catalysed by 3-oxoacyl-[acyl-carrier protein] reductase: DVR09_05460, DVR09_10750, fabG.
(3R)-3-Hydroxyacyl-[acyl-carrier protein] <=> trans-2,3-Dehydroacyl-[acyl-carrier protein]. (3R)-3-Hydroxyacyl-[acyl-carrier protein] <=> trans-2,3-Dehydroacyl-[acyl-carrier protein] + H2O (R10208, EC 4.2.1.59). Catalysed by 3-hydroxyacyl-[acyl-carrier-protein] dehydratase: fabZ.
trans-2,3-Dehydroacyl-[acyl-carrier protein] <=> Acyl-[acyl-carrier protein]. Acyl-[acyl-carrier protein] + NAD+ <=> trans-2,3-Dehydroacyl-[acyl-carrier protein] + NADH + H+ (R01403, EC 1.3.1.9). Catalysed by enoyl-[acyl-carrier protein] reductase I: DVR09_02970; enoyl-[acyl-carrier protein] reductase II: DVR09_00755.
trans-2,3-Dehydroacyl-[acyl-carrier protein] <=> Acyl-[acyl-carrier protein]. Acyl-[acyl-carrier protein] + NADP+ <=> trans-2,3-Dehydroacyl-[acyl-carrier protein] + NADPH + H+ (R01404, EC 1.3.1.10). Catalysed by enoyl-[acyl-carrier protein] reductase I: DVR09_02970.
Hexadecanoyl-[acp] + Malonyl-[acyl-carrier protein] => 3-Oxostearoyl-[acp]. Hexadecanoyl-[acp] + Malonyl-[acyl-carrier protein] <=> 3-Oxostearoyl-[acp] + Acyl-carrier protein + CO2 (R07762, EC 2.3.1.179). Catalysed by 3-oxoacyl-[acyl-carrier-protein] synthase II: fabF.
3-Oxostearoyl-[acp] <=> (3R)-3-Hydroxyoctadecanoyl-[acyl-carrier protein]. 3-Oxostearoyl-[acp] + NADPH + H+ <=> (3R)-3-Hydroxyoctadecanoyl-[acyl-carrier protein] + NADP+ (R07763, EC 1.1.1.100). Catalysed by 3-oxoacyl-[acyl-carrier protein] reductase: DVR09_05460, DVR09_10750, fabG.
(3R)-3-Hydroxyoctadecanoyl-[acyl-carrier protein] <=> (2E)-Octadecenoyl-[acp]. (3R)-3-Hydroxyoctadecanoyl-[acyl-carrier protein] <=> (2E)-Octadecenoyl-[acp] + H2O (R07764, EC 2.3.1.-, 4.2.1.-). Catalysed by 3-hydroxyacyl-[acyl-carrier-protein] dehydratase: fabZ.
(2E)-Octadecenoyl-[acp] <=> Octadecanoyl-[acyl-carrier protein]. (2E)-Octadecenoyl-[acp] + NADH + H+ <=> Octadecanoyl-[acyl-carrier protein] + NAD+ (R07765, EC 1.3.1.9). Catalysed by enoyl-[acyl-carrier protein] reductase I: DVR09_02970; enoyl-[acyl-carrier protein] reductase II: DVR09_00755.
Long-chain fatty acid => Long-chain acyl-CoA. ATP + Long-chain fatty acid + CoA <=> AMP + Diphosphate + Long-chain acyl-CoA (R00390, EC 6.2.1.3). Catalysed by long-chain-fatty-acid---CoA ligase: DVR09_02525, DVR09_02900.

## Modules complete in this genome
beta-Oxidation, acyl-CoA synthesis (M00086)
Fatty acid biosynthesis, initiation (M00082)
Fatty acid biosynthesis, elongation (M00083)
